Prephenate biosynthesis in Saccharopolyspora shandongensis

Class: Metabolic intermediate biosynthesis. Proteins placed by automatic annotation (unreviewed entries).

Other members. Genes: SAMN05216215_10251 (A0A1H3J4A9)
